Metabolic network rhea_MYCTU of Mycobacterium tuberculosis (strain ATCC 25618 / H37Rv): one group of reactions.

- mycothione reductase: NADH + H(+) + mycothione <=> NAD(+) + 2 mycothiol [generic compartment 1]. Genes: mtr
- mycothione reductase: NADP(+) + 2 mycothiol <=> NADPH + H(+) + mycothione [generic compartment 1]. Genes: mtr
- peptide-methionine (S)-S-oxide reductase: [thioredoxin]-dithiol + L-methionyl-(S)-S-oxide-[protein] <=> [thioredoxin]-disulfide + L-methionyl-[protein] + H2O [generic compartment 1]. Genes: msrA
- dihydrolipoyl dehydrogenase: N(6)-[(R)-lipoyl]-L-lysyl-[protein] + NADH <=> N(6)-[(R)-dihydrolipoyl]-L-lysyl-[protein] + NAD(+) [generic compartment 1]. Genes: lpdC
- peptide-methionine (S)-S-oxide reductase: [thioredoxin]-dithiol + L-methionine (S)-S-oxide <=> [thioredoxin]-disulfide + L-methionine + H2O [generic compartment 1]. Genes: msrA
- thioredoxin-disulfide reductase (NADPH): [thioredoxin]-dithiol + NADP(+) <=> [thioredoxin]-disulfide + NADPH [generic compartment 1]. Genes: trxB2
- adenylyl-sulfate reductase (thioredoxin): [thioredoxin]-dithiol + adenosine 5'-phosphosulfate <=> [thioredoxin]-disulfide + AMP + sulfite [generic compartment 1]. Genes: cysH
- assimilatory sulfite reductase (ferredoxin): 6 oxidized [2Fe-2S]-[ferredoxin] + hydrogen sulfide + 3 H2O <=> 6 reduced [2Fe-2S]-[ferredoxin] + sulfite [generic compartment 1]. Genes: sirA
- formylglycine-generating enzyme: L-cysteinyl-[sulfatase] + 2 a thiol + O2 <=> 3-oxo-L-alanyl-[sulfatase] + hydrogen sulfide + an organic disulfide + H2O [generic compartment 1]. Genes: Rv0712

Group: Oxidoreductases: acting on a sulfur group of donors (EC 1.8)
